Organism: Pinus taeda

Inferred computationally, by protein orthology, from the curated rice pathway; names of forms and residue numbers follow that pathway's proteins.

Steps:

Step 1. Lysine decarboxylase
Equation: L-Lys → CO2 + cadaverine
Compartment: cytosol
Enzyme or catalyst: adenosinemethionine decarboxylase with lysine decarboxylase activity, lysine decarboxylase activity (EC 4.1.1.18)
Where:
  L-Lys = L-lysinium(1+)
  adenosinemethionine decarboxylase with lysine decarboxylase activity = any of Homologues of adenosinemethionine decarboxylase (LOC_Os04g42090), Homologues of adenosinemethionine decarboxylase (LOC_Os09g25625)
  Homologues of adenosinemethionine decarboxylase (LOC_Os04g42090) = any of PITA_000005335-RA, PITA_000092901-RA, PITA_000061234-RA, PITA_000009075-RA, PITA_000095333-RA, PITA_000065698-RA, PITA_000039322-RA
  Homologues of adenosinemethionine decarboxylase (LOC_Os09g25625) = any of PITA_000005335-RA, PITA_000092901-RA, PITA_000061234-RA, PITA_000009075-RA, PITA_000095333-RA, PITA_000065698-RA, PITA_000039322-RA

Members (7): PITA_000005335-RA, PITA_000009075-RA, PITA_000039322-RA, PITA_000061234-RA, PITA_000065698-RA, PITA_000092901-RA, PITA_000095333-RA

These steps make up the pathway: Lysine degradation I
Plant Reactome R-PTA-1119446; GO: L-lysine catabolic process (GO:0019477)

Part of: Amino acid catabolism